# Photosynthesis > photophosphorylation > chlororespiration > NADH dehydrogenase-like (NDH) complex > subcomplex B > component PnsB3/NDF4

Organism: Schrenkiella parvula
Source: MapMan bin assignment (PLAZA 5.0)

Genes assigned to this bin (1):
- Sp3g14620

Identifier: 1.1.8.1.3.3
Parent bin: Photosynthesis > photophosphorylation > chlororespiration > NADH dehydrogenase-like (NDH) complex > subcomplex B
